Organism: Mola mola. Proteins placed by automatic annotation (unreviewed entries).

Member. Genes: ENSMMOG00000013814.1 (A0A3Q3WZS9), ENSMMOG00000015476.1 (A0A3Q3X513)
  cholesterol(in) = cholesterol(out) [RHEA:39747]
Member: adrenodoxin-NADP(+) reductase (EC 1.18.1.6). Genes: ENSMMOG00000004843.1 (A0A3Q3VU08)
  2 reduced [adrenodoxin] + NADP(+) + H(+) = 2 oxidized [adrenodoxin] + NADPH [RHEA:42312]
Member: glucosylceramidase (EC 3.2.1.45); galactosylceramidase (EC 3.2.1.46). Genes: ENSMMOG00000003966.1 (A0A3Q3W0I5)
  a beta-D-glucosyl-(1<->1')-N-acylsphing-4-enine + cholesterol = cholesteryl 3-beta-D-glucoside + an N-acylsphing-4-enine [RHEA:58264]
  a beta-D-glucosyl-(1<->1')-N-acylsphing-4-enine + H2O = an N-acylsphing-4-enine + D-glucose [RHEA:13269]
  a beta-D-galactosyl-(1<->1')-N-acylsphing-4-enine + H2O = D-galactose + an N-acylsphing-4-enine [RHEA:14297]
  cholesteryl 3-beta-D-glucoside + H2O = cholesterol + D-glucose [RHEA:11956]
  a beta-D-galactosyl-(1<->1')-N-acylsphing-4-enine + cholesterol = cholesteryl 3-beta-D-galactoside + an N-acylsphing-4-enine [RHEA:70235]
  beta-D-glucosyl-N-(9Z-octadecenoyl)-sphing-4E-enine + cholesterol = N-(9Z-octadecenoyl)-sphing-4-enine + cholesteryl 3-beta-D-glucoside [RHEA:58324]
  1-(beta-D-galactosyl)-N-dodecanoylsphing-4-enine + cholesterol = cholesteryl 3-beta-D-galactoside + N-dodecanoylsphing-4-enine [RHEA:70255]
  beta-D-glucosyl-N-dodecanoylsphing-4-enine + cholesterol = N-dodecanoylsphing-4-enine + cholesteryl 3-beta-D-glucoside [RHEA:70307]
  beta-D-glucosyl-(1<->1)-N-octadecanoylsphing-4-enine + cholesterol = cholesteryl 3-beta-D-glucoside + N-octadecanoylsphing-4-enine [RHEA:70311]
  beta-D-glucosyl-N-octanoylsphing-4E-enine + cholesterol = N-octanoylsphing-4-enine + cholesteryl 3-beta-D-glucoside [RHEA:70303]
  beta-D-glucosyl-(1<->1')-N-(15Z-tetracosenoyl)-sphing-4-enine + cholesterol = N-(15Z-tetracosenoyl)-sphing-4-enine + cholesteryl 3-beta-D-glucoside [RHEA:70315]
  beta-D-xylosyl-(1<->1')-N-(9Z-octadecenoyl)-sphing-4-enine + cholesterol = cholesteryl 3-beta-D-xyloside + N-(9Z-octadecenoyl)-sphing-4-enine [RHEA:70251]
  a beta-D-xylosyl-(1<->1')-N-acylsphing-4-enine + cholesterol = cholesteryl 3-beta-D-xyloside + an N-acylsphing-4-enine [RHEA:70239]
Member: glucosylceramidase (EC 3.2.1.45); galactosylceramidase (EC 3.2.1.46). Genes: ENSMMOG00000003966.1 (A0A3Q3W8M4)
  beta-D-glucosyl-N-(9Z-octadecenoyl)-sphing-4E-enine + cholesterol = N-(9Z-octadecenoyl)-sphing-4-enine + cholesteryl 3-beta-D-glucoside [RHEA:58324]
  1-(beta-D-galactosyl)-N-dodecanoylsphing-4-enine + cholesterol = cholesteryl 3-beta-D-galactoside + N-dodecanoylsphing-4-enine [RHEA:70255]
  a beta-D-glucosyl-(1<->1')-N-acylsphing-4-enine + H2O = an N-acylsphing-4-enine + D-glucose [RHEA:13269]
  a beta-D-glucosyl-(1<->1')-N-acylsphing-4-enine + cholesterol = cholesteryl 3-beta-D-glucoside + an N-acylsphing-4-enine [RHEA:58264]
  a beta-D-galactosyl-(1<->1')-N-acylsphing-4-enine + H2O = D-galactose + an N-acylsphing-4-enine [RHEA:14297]
  cholesteryl 3-beta-D-glucoside + H2O = cholesterol + D-glucose [RHEA:11956]
  a beta-D-galactosyl-(1<->1')-N-acylsphing-4-enine + cholesterol = cholesteryl 3-beta-D-galactoside + an N-acylsphing-4-enine [RHEA:70235]
  beta-D-glucosyl-(1<->1)-N-octadecanoylsphing-4-enine + cholesterol = cholesteryl 3-beta-D-glucoside + N-octadecanoylsphing-4-enine [RHEA:70311]
  beta-D-xylosyl-(1<->1')-N-(9Z-octadecenoyl)-sphing-4-enine + cholesterol = cholesteryl 3-beta-D-xyloside + N-(9Z-octadecenoyl)-sphing-4-enine [RHEA:70251]
  beta-D-glucosyl-N-dodecanoylsphing-4-enine + cholesterol = N-dodecanoylsphing-4-enine + cholesteryl 3-beta-D-glucoside [RHEA:70307]
  a beta-D-xylosyl-(1<->1')-N-acylsphing-4-enine + cholesterol = cholesteryl 3-beta-D-xyloside + an N-acylsphing-4-enine [RHEA:70239]
  beta-D-glucosyl-N-octanoylsphing-4E-enine + cholesterol = N-octanoylsphing-4-enine + cholesteryl 3-beta-D-glucoside [RHEA:70303]
  beta-D-glucosyl-(1<->1')-N-(15Z-tetracosenoyl)-sphing-4-enine + cholesterol = N-(15Z-tetracosenoyl)-sphing-4-enine + cholesteryl 3-beta-D-glucoside [RHEA:70315]
Member: glucosylceramidase (EC 3.2.1.45); galactosylceramidase (EC 3.2.1.46). Genes: ENSMMOG00000003966.1 (A0A3Q3VU43)
  1-(beta-D-galactosyl)-N-dodecanoylsphing-4-enine + cholesterol = cholesteryl 3-beta-D-galactoside + N-dodecanoylsphing-4-enine [RHEA:70255]
  a beta-D-galactosyl-(1<->1')-N-acylsphing-4-enine + cholesterol = cholesteryl 3-beta-D-galactoside + an N-acylsphing-4-enine [RHEA:70235]
  beta-D-glucosyl-N-(9Z-octadecenoyl)-sphing-4E-enine + cholesterol = N-(9Z-octadecenoyl)-sphing-4-enine + cholesteryl 3-beta-D-glucoside [RHEA:58324]
  cholesteryl 3-beta-D-glucoside + H2O = cholesterol + D-glucose [RHEA:11956]
  a beta-D-glucosyl-(1<->1')-N-acylsphing-4-enine + H2O = an N-acylsphing-4-enine + D-glucose [RHEA:13269]
  a beta-D-galactosyl-(1<->1')-N-acylsphing-4-enine + H2O = D-galactose + an N-acylsphing-4-enine [RHEA:14297]
  a beta-D-glucosyl-(1<->1')-N-acylsphing-4-enine + cholesterol = cholesteryl 3-beta-D-glucoside + an N-acylsphing-4-enine [RHEA:58264]
  beta-D-xylosyl-(1<->1')-N-(9Z-octadecenoyl)-sphing-4-enine + cholesterol = cholesteryl 3-beta-D-xyloside + N-(9Z-octadecenoyl)-sphing-4-enine [RHEA:70251]
  beta-D-glucosyl-N-dodecanoylsphing-4-enine + cholesterol = N-dodecanoylsphing-4-enine + cholesteryl 3-beta-D-glucoside [RHEA:70307]
  beta-D-glucosyl-N-octanoylsphing-4E-enine + cholesterol = N-octanoylsphing-4-enine + cholesteryl 3-beta-D-glucoside [RHEA:70303]
  beta-D-glucosyl-(1<->1')-N-(15Z-tetracosenoyl)-sphing-4-enine + cholesterol = N-(15Z-tetracosenoyl)-sphing-4-enine + cholesteryl 3-beta-D-glucoside [RHEA:70315]
  a beta-D-xylosyl-(1<->1')-N-acylsphing-4-enine + cholesterol = cholesteryl 3-beta-D-xyloside + an N-acylsphing-4-enine [RHEA:70239]
  beta-D-glucosyl-(1<->1)-N-octadecanoylsphing-4-enine + cholesterol = cholesteryl 3-beta-D-glucoside + N-octadecanoylsphing-4-enine [RHEA:70311]

Pathway: cholesterol metabolism (steroid metabolism) in Mola mola.
